One subsystem of EMBL GEMs Glutamicibacter arilaitensis Re117, a genome-scale metabolic model of Glutamicibacter arilaitensis Re117: 3 reactions and 5 genes.
The model file names no subsystems; reactions are grouped by the subsystem or pathway that their identifiers have in BiGG, VMH, KEGG or MetaCyc, so a group may be only a fragment of its pathway.

reaction | equation | compartment | EC | gene rule | PMID
Hydroxyacylglutathione hydrolase | H2O + (R)-S-Lactoylglutathione → Reduced glutathione + H+ + D-Lactate | cytosol | 3.1.2.6 | AARI_RS01080 [WP_013347540_1] or AARI_RS10420 [WP_013349257_1] | -
Methylglyoxal synthase | Dihydroxyacetone phosphate → Methylglyoxal + Phosphate | cytosol | 4.2.3.3 | AARI_RS00675 [WP_013347465_1] (can also be spontaneous) | -
Aldose reductase (methylglyoxal) | H+ + Methylglyoxal + Nicotinamide adenine dinucleotide phosphate - reduced → Acetol + Nicotinamide adenine dinucleotide phosphate | cytosol | 1.1.1.- | AARI_RS03020 [WP_013347895_1] or mgrA [WP_013349982_1] | -

Genes: AARI_RS03020, mgrA, AARI_RS01080, AARI_RS10420, AARI_RS00675

Subsystem: Methylglyoxal Metabolism